Pantothenate and CoA biosynthesis in Nanoarchaeum equitans (strain Kin4-M)
Subsystem of Path2Models BMID000000141716, a genome-scale metabolic model of Nanoarchaeum equitans (strain Kin4-M). It holds 1 reaction and 1 gene.
The model assigns no subsystems; reactions are grouped by the KEGG pathway of their KEGG reaction, so a group may be only a fragment of its pathway. Arrows are two-way because the pipeline did not curate directions.

- 3-methyl-2-oxobutanoate + L-glutamate <-> L-valine zwitterion + 2-oxoglutarate in the intracellular. L-Valine:2-oxoglutarate aminotransferase (EC 2.6.1.42, 2.6.1.6), encoded by NEQ190. KEGG R01214.